L-histidine biosynthesis in Cognatiyoonia sediminum

Class: Amino-acid biosynthesis. Proteins placed by automatic annotation (unreviewed entries).

Sub-pathway: L-histidine from 5-phospho-alpha-D-ribose 1-diphosphate
Step 1 of 9: ATP phosphoribosyltransferase (EC 2.4.2.17). Genes: SAMN05444003_1401 (A0A1M5NGJ9)
  1-(5-phospho-beta-D-ribosyl)-ATP + diphosphate = 5-phospho-alpha-D-ribose 1-diphosphate + ATP [RHEA:18473]
Step 2 of 9: phosphoribosyl-ATP diphosphatase (EC 3.6.1.31). Genes: hisE (SAMN05444003_0127, A0A1M5L6I6)
  1-(5-phospho-beta-D-ribosyl)-ATP + H2O = 1-(5-phospho-beta-D-ribosyl)-5'-AMP + diphosphate + H(+) [RHEA:22828]
Step 3 of 9: phosphoribosyl-AMP cyclohydrolase (EC 3.5.4.19); phosphoribosyl-ATP diphosphatase (EC 3.6.1.31). Genes: hisI (SAMN05444003_0689, A0A1M5M894)
  1-(5-phospho-beta-D-ribosyl)-5'-AMP + H2O = 1-(5-phospho-beta-D-ribosyl)-5-[(5-phospho-beta-D-ribosylamino)methylideneamino]imidazole-4-carboxamide [RHEA:20049]
  1-(5-phospho-beta-D-ribosyl)-ATP + H2O = 1-(5-phospho-beta-D-ribosyl)-5'-AMP + diphosphate + H(+) [RHEA:22828]
Step 4 of 9: 1-(5-phosphoribosyl)-5-[(5-phosphoribosylamino)methylideneamino]imidazole-4-carboxamide isomerase (EC 5.3.1.16). Genes: hisA (SAMN05444003_0129, A0A1M5L675)
  1-(5-phospho-beta-D-ribosyl)-5-[(5-phospho-beta-D-ribosylamino)methylideneamino]imidazole-4-carboxamide = 5-[(5-phospho-1-deoxy-D-ribulos-1-ylimino)methylamino]-1-(5-phospho-beta-D-ribosyl)imidazole-4-carboxamide [RHEA:15469]
Step 5 of 9: imidazole glycerol-phosphate synthase (EC 4.3.2.10). Genes: hisF (SAMN05444003_0128, A0A1M5L656)
  5-[(5-phospho-1-deoxy-D-ribulos-1-ylimino)methylamino]-1-(5-phospho-beta-D-ribosyl)imidazole-4-carboxamide + L-glutamine = D-erythro-1-(imidazol-4-yl)glycerol 3-phosphate + 5-amino-1-(5-phospho-beta-D-ribosyl)imidazole-4-carboxamide + L-glutamate + H(+) [RHEA:24793]
Step 5 of 9: imidazole glycerol-phosphate synthase (EC 4.3.2.10); glutaminase (EC 3.5.1.2). Genes: hisH (SAMN05444003_0132, A0A1M5L6T3)
  5-[(5-phospho-1-deoxy-D-ribulos-1-ylimino)methylamino]-1-(5-phospho-beta-D-ribosyl)imidazole-4-carboxamide + L-glutamine = D-erythro-1-(imidazol-4-yl)glycerol 3-phosphate + 5-amino-1-(5-phospho-beta-D-ribosyl)imidazole-4-carboxamide + L-glutamate + H(+) [RHEA:24793]
  L-glutamine + H2O = L-glutamate + NH4(+) [RHEA:15889]
Step 6 of 9: imidazoleglycerol-phosphate dehydratase (EC 4.2.1.19). Genes: hisB (SAMN05444003_0133, A0A1M5L6M7)
  D-erythro-1-(imidazol-4-yl)glycerol 3-phosphate = 3-(imidazol-4-yl)-2-oxopropyl phosphate + H2O [RHEA:11040]
Step 7 of 9: histidinol-phosphate transaminase (EC 2.6.1.9). Genes: hisC (SAMN05444003_1378, A0A1M5NGN6)
  L-histidinol phosphate + 2-oxoglutarate = 3-(imidazol-4-yl)-2-oxopropyl phosphate + L-glutamate [RHEA:23744]
Step 8 of 9: histidinol-phosphatase (EC 3.1.3.15). Genes: SAMN05444003_1238 (A0A1M5N8C1)
  L-histidinol phosphate + H2O = L-histidinol + phosphate [RHEA:14465]
Step 9 of 9: histidinol dehydrogenase (EC 1.1.1.23). Genes: hisD (SAMN05444003_3035, A0A1M5SLA6)
  L-histidinol + 2 NAD(+) + H2O = L-histidine + 2 NADH + 3 H(+) [RHEA:20641]
